MapMan bin: Solute transport > channels > magnesium cation transporter (MMgT)
Species: Physcomitrium patens
Database: MapMan bin assignment (PLAZA 5.0)
Identifier: 24.3.13
Parent bin: Solute transport > channels

Genes assigned to this bin (2):
- LOC112283979 (membrane magnesium transporter)
- LOC112282912 (membrane magnesium transporter)
